Derl2
Organism: Mus musculus (translated from human by orthology)
Evidence: text mining, prediction, high-throughput screens or automatic expansion of pathway diagrams; not curated as such by hand
Identifier: Q8BNI4
Protein name: Derlin-2

Text-mined or predicted regulation:
1. Transcription factors without a cited paper, each regulates transcription of Derl2: E2f4 [ARACNe-GTEx, JASPAR, PAZAR, ReMap, DoRothEA confidence A]; Sp2 [ReMap, DoRothEA confidence D]; Zfx [JASPAR, ReMap, DoRothEA confidence C]